One subsystem of AGORA2 Fusobacterium gonidiaformans 3 1 5R, a genome-scale metabolic model of Fusobacterium gonidiaformans 3 1 5R, version 2.01: 12 reactions and 9 genes.

reaction | equation | compartment | EC | gene rule | PMID
succinate dehydrogenase | FAD + Succinate ⇌ FADH2 + Fumarate | cytosol | 1.3.5.2 | - | -
Fumarase | Fumarate + H2O ⇌ L-malate | cytosol | 4.2.1.2 | 469605.3.peg.728 or 469605.3.peg.729 | -
Malate Dehydrogenase | L-malate + NAD+ ⇌ H+ + NADH + Oxaloacetate | cytosol | 1.1.1.299, 1.1.1.37 | - | -
citrate synthase | Acetyl-CoA + H2O + Oxaloacetate → Citrate + CoA + H+ | cytosol | 2.3.3.1, 2.3.3.16, 2.3.3.3 | - | -
Aconitase | Citrate ⇌ Isocitrate | cytosol | 4.2.1.3 | - | -
Isocitrate Dehydrogenase (NADP) | Isocitrate + NADP+ → 2-Oxoglutarate + CO2 + NADPH | cytosol | 1.1.1.42 | - | -
Citrate Lyase | Citrate → Acetate + Oxaloacetate | cytosol | 4.1.3.6 | 469605.3.peg.746 and 469605.3.peg.747 and 469605.3.peg.748 | -
phosphoenolpyruvate carboxykinase | ATP + Oxaloacetate → ADP + CO2 + Phosphoenolpyruvate | cytosol | 4.1.1.49 | 469605.7.548_20.peg | -
malic enzyme (NAD) | L-malate + NAD+ → CO2 + NADH + Pyruvate | cytosol | 1.1.1.38 | 469605.3.peg.1568 | -
pyruvate carboxylase | ATP + Bicarbonate + Pyruvate → ADP + H+ + Oxaloacetate + phosphate | cytosol | 6.4.1.1 | 469605.3.peg.458 or 469605.3.peg.742 | -
succinate dehyrdogenase | FADH2 + Ubiquinone-8 ⇌ FAD + Ubiquinol-8 | cytosol | 1.3.99.1 | - | -
succinate dehydrogenase (irreversible) | Ubiquinone-8 + Succinate → Fumarate + Ubiquinol-8 | cytosol | 1.3.5.2 | - | -

Genes: 469605.3.peg.746, 469605.3.peg.747, 469605.3.peg.748, 469605.3.peg.728, 469605.3.peg.729, 469605.3.peg.1568, 469605.3.peg.458, 469605.3.peg.742, 469605.7.548_20.peg

Subsystem: Citric acid cycle